# RPSA2
Organism: Gallus gallus

Ligands in cell-cell communication lists:
- APP: listed by ConnectomeDB2025; inferred from the human pair; PMID 24990253
- LAMA1: listed by ConnectomeDB2025; inferred from the human pair; PMID 2970671
- LAMA2: listed by ConnectomeDB2025; inferred from the human pair; PMID 2970671
- LAMB2: listed by ConnectomeDB2025; inferred from the human pair; PMID 2970671